MapMan bin: Photosynthesis > photophosphorylation > chlororespiration > NADH dehydrogenase-like (NDH) complex > assembly and maintenance > Cpn60 chaperonin heterodimer > subunit beta
Species: Lotus japonicus
Database: MapMan bin assignment (MapMan store resource 543)
Identifier: 1.1.8.1.6.2.2
Parent bin: Photosynthesis > photophosphorylation > chlororespiration > NADH dehydrogenase-like (NDH) complex > assembly and maintenance > Cpn60 chaperonin heterodimer

Genes assigned to this bin (2):
- lotjagi2g1v0287400
- lotjagi3g1v0145800
